Organism: Jatropha curcas. Proteins placed by automatic annotation (unreviewed entries).

Sub-pathway: protoheme from protoporphyrin-IX
Step 1 of 1: protoporphyrin ferrochelatase (EC 4.98.1.1). Genes: JCGZ_24260 (A0A067JQQ0), JCGZ_07689 (A0A067KGI3)
  heme b + 2 H(+) = protoporphyrin IX + Fe(2+) [RHEA:22584]

Pathway: protoheme biosynthesis (porphyrin-containing compound metabolism) in Jatropha curcas.
